MIS18BP1: predicted functional interactions
Reactome functional interaction network. Organism: Homo sapiens.

- MIS18BP1 has a predicted functional interaction (classifier score) with KIF14 (0.89), NUP43 (0.92).